Polypeptide chain elongation in Flavobacterium fryxellicola

Class: Protein biosynthesis. Proteins placed by automatic annotation (unreviewed entries).

Other members. Genes: efp (FBFR_04175, A0A167YJ78)
